Isopentenyl diphosphate biosynthesis via mevalonate pathway in Leishmania braziliensis

Class: Isoprenoid biosynthesis. Proteins placed by automatic annotation (unreviewed entries).

Sub-pathway: isopentenyl diphosphate from (R)-mevalonate
Step 1 of 3: mevalonate kinase (EC 2.7.1.36). Genes: LBRM_31_0720 (A4HJ34)
  (R)-mevalonate + ATP = (R)-5-phosphomevalonate + ADP + H(+) [RHEA:17065]

Not placed at a step:
Other members. Genes: LBRM_15_1450 (A4H8B3)
